Protein biosynthesis > ribosome biogenesis > ribosome assembly > ribosomal protein arginine N-methyltransferase (PRMT3)
Amborella trichopoda, MapMan bin assignment (PLAZA 5.0)

Identifier: 17.1.4.1
Parent bin: Protein biosynthesis > ribosome biogenesis > ribosome assembly

Genes assigned to this bin (1):
- ATR1096G043
